GDP-alpha-D-mannose biosynthesis in Hyaloscypha variabilis F

Class: Nucleotide-sugar biosynthesis. Proteins placed by automatic annotation (unreviewed entries).

Sub-pathway: alpha-D-mannose 1-phosphate from D-fructose 6-phosphate
Step 1 of 2: mannose-6-phosphate isomerase (EC 5.3.1.8). Genes: L207DRAFT_503133 (A0A2J6QVL7), L207DRAFT_629533 (A0A2J6S2L4)
  D-mannose 6-phosphate = D-fructose 6-phosphate [RHEA:12356]
Step 2 of 2: phosphomannomutase (EC 5.4.2.8). Genes: L207DRAFT_583632 (A0A2J6RMP8)
  alpha-D-mannose 1-phosphate = D-mannose 6-phosphate [RHEA:11140]

Sub-pathway: GDP-alpha-D-mannose from alpha-D-mannose 1-phosphate (GTP route)
Step 1 of 1: mannose-1-phosphate guanylyltransferase (EC 2.7.7.13). Genes: L207DRAFT_209095 (A0A2J6S686)
  alpha-D-mannose 1-phosphate + GTP + H(+) = GDP-alpha-D-mannose + diphosphate [RHEA:15229]
